Pathway: Pyruvate metabolism - Diachasma alloeum
KEGG pathway dam00620
Organism: Diachasma alloeum (Eukaryotes > Animals > Insects > Hymenoptera)
Derived from the reference map by orthology, which does not show that the pathway is active here.
Class: Metabolism > Carbohydrate metabolism

## Pyruvate oxidation, pyruvate => acetyl-CoA (module M00307, complete in this genome)
(1) Pyruvate + Thiamin diphosphate => 2-(alpha-Hydroxyethyl)thiamine diphosphate. Pyruvate + Thiamin diphosphate <=> 2-(alpha-Hydroxyethyl)thiamine diphosphate + CO2 (R00014, EC 1.2.4.1). Catalysed by pyruvate dehydrogenase E1 component subunit alpha: 107043212, 107044662; pyruvate dehydrogenase E1 component subunit beta: Pdhb (107038002).
(2) 2-(alpha-Hydroxyethyl)thiamine diphosphate + Enzyme N6-(lipoyl)lysine <=> [Dihydrolipoyllysine-residue acetyltransferase] S-acetyldihydrolipoyllysine + Thiamin diphosphate (R03270, EC 1.2.4.1). Catalysed by pyruvate dehydrogenase E1 component subunit alpha: 107043212, 107044662; pyruvate dehydrogenase E1 component subunit beta: Pdhb.
(3) [Dihydrolipoyllysine-residue acetyltransferase] S-acetyldihydrolipoyllysine <=> Acetyl-CoA + Enzyme N6-(dihydrolipoyl)lysine. Acetyl-CoA + Enzyme N6-(dihydrolipoyl)lysine <=> CoA + [Dihydrolipoyllysine-residue acetyltransferase] S-acetyldihydrolipoyllysine (R02569, EC 2.3.1.12). Catalysed by pyruvate dehydrogenase E2 component (dihydrolipoyllysine-residue acetyltransferase): muc (107042801), 107038328.
Alternative to steps 1-3: Pyruvate => Acetyl-CoA. Pyruvate + CoA + NAD+ <=> Acetyl-CoA + CO2 + NADH + H+ (R00209, EC 1.2.1.104). Catalysed by pyruvate dehydrogenase E1 component subunit alpha: 107043212, 107044662; pyruvate dehydrogenase E1 component subunit beta: Pdhb; dihydrolipoyl dehydrogenase: 107035693; pyruvate dehydrogenase E2 component (dihydrolipoyllysine-residue acetyltransferase): muc, 107038328.
(4) Enzyme N6-(dihydrolipoyl)lysine <=> Enzyme N6-(lipoyl)lysine. Enzyme N6-(dihydrolipoyl)lysine + NAD+ <=> Enzyme N6-(lipoyl)lysine + NADH + H+ (R07618, EC 1.8.1.4). Catalysed by dihydrolipoyl dehydrogenase: 107035693.

## Further reactions
(S)-Malate <=> Pyruvate + CO2. (S)-Malate + NADP+ <=> Pyruvate + CO2 + NADPH + H+ (R00216, EC 1.1.1.40). Catalysed by malate dehydrogenase (oxaloacetate-decarboxylating)(NADP+): Men (107036524), 107048161.
Oxaloacetate <=> (S)-Malate. (S)-Malate + NAD+ <=> Oxaloacetate + NADH + H+ (R00342, EC 1.1.1.37). Catalysed by malate dehydrogenase: Mdh1 (107037769); malate dehydrogenase: 107043395, Mdh2 (107039844), 107040010.
Phosphoenolpyruvate => Pyruvate. ATP + Pyruvate <=> ADP + Phosphoenolpyruvate (R00200, EC 2.7.1.40). Catalysed by pyruvate kinase: 107041899, 107045790.
Acetyl phosphate => Acetate. Acetyl phosphate + H2O <=> Acetate + Orthophosphate (R00317, EC 3.6.1.7). Catalysed by acylphosphatase: 107039150, 107041524.
Acetate <=> Acetyl adenylate. ATP + Acetate <=> Diphosphate + Acetyl adenylate (R00316, EC 6.2.1.1). Catalysed by acetyl-CoA synthetase: AcCoAS (107047246).
Acetyl adenylate <=> Acetyl-CoA. Acetyl adenylate + CoA <=> AMP + Acetyl-CoA (R00236, EC 6.2.1.1). Catalysed by acetyl-CoA synthetase: AcCoAS.
Acetyl-CoA => Acetoacetyl-CoA. 2 Acetyl-CoA <=> CoA + Acetoacetyl-CoA (R00238, EC 2.3.1.9). Catalysed by acetyl-CoA C-acetyltransferase: Acat2 (107043774), Acat1 (107037836).
Pyruvate => Oxaloacetate. ATP + Pyruvate + HCO3- <=> ADP + Orthophosphate + Oxaloacetate (R00344, EC 6.4.1.1). Catalysed by pyruvate carboxylase: PCB (107037943).
Acetyl-CoA => Malonyl-CoA. ATP + Acetyl-CoA + HCO3- <=> ADP + Orthophosphate + Malonyl-CoA (R00742, EC 6.4.1.2). Catalysed by acetyl-CoA carboxylase / biotin carboxylase 1: ACC (107041161).
Phosphoenolpyruvate => Pyruvate. Nucleoside triphosphate + Pyruvate <=> NDP + Phosphoenolpyruvate (R02320, EC 2.7.1.40). Catalysed by pyruvate kinase: 107041899, 107045790.
Oxaloacetate <=> Phosphoenolpyruvate. GTP + Oxaloacetate <=> GDP + Phosphoenolpyruvate + CO2 (R00431, EC 4.1.1.32). Catalysed by phosphoenolpyruvate carboxykinase (GTP): 107047487.
Oxaloacetate <=> Phosphoenolpyruvate. ITP + Oxaloacetate <=> IDP + Phosphoenolpyruvate + CO2 (R00726, EC 4.1.1.32). Catalysed by phosphoenolpyruvate carboxykinase (GTP): 107047487.
(S)-Malate <=> Fumarate. (S)-Malate <=> Fumarate + H2O (R01082, EC 4.2.1.2). Catalysed by fumarate hydratase, class II: 107047872.
(S)-Lactate <=> Pyruvate. (S)-Lactate + NAD+ <=> Pyruvate + NADH + H+ (R00703, EC 1.1.1.27). Catalysed by L-lactate dehydrogenase: 107045267, 107045268, 107048464, 107048465.
Ethanol <=> Acetaldehyde. Ethanol + NADP+ <=> Acetaldehyde + NADPH + H+ (R00746, EC 1.1.1.2). Catalysed by alcohol dehydrogenase (NADP+): 107042989, 107036035, 107044346.
Acetaldehyde <=> Acetate. Acetaldehyde + NAD+ + H2O <=> Acetate + NADH + H+ (R00710, EC 1.2.1.3). Catalysed by aldehyde dehydrogenase (NAD+): 107036768, 107036769, Aldh (107037815); aldehyde dehydrogenase family 7 member A1: Aldh7A1 (107037433).
Ethanol <=> Acetaldehyde. Ethanol + NAD+ <=> Acetaldehyde + NADH + H+ (R00754, EC 1.1.1.1). Catalysed by S-(hydroxymethyl)glutathione dehydrogenase / alcohol dehydrogenase: Fdh (107042709).
(R)-S-Lactoylglutathione => (R)-Lactate. (R)-S-Lactoylglutathione + H2O <=> Glutathione + (R)-Lactate (R01736, EC 3.1.2.6). Catalysed by hydroxyacylglutathione hydrolase: 107036440.
(R)-Lactaldehyde <=> Methylglyoxal. (R)-Lactaldehyde + NAD+ <=> Methylglyoxal + NADH + H+ (R02527, EC 1.1.1.79). Catalysed by glyoxylate/hydroxypyruvate reductase: 107040952.
(R)-S-Lactoylglutathione <=> Methylglyoxal. (R)-S-Lactoylglutathione <=> Glutathione + Methylglyoxal (R02530, EC 4.4.1.5). Catalysed by lactoylglutathione lyase: 107038739.

## Modules complete in this genome
Pyruvate oxidation, pyruvate => acetyl-CoA (M00307)
